L-serine biosynthesis in Knoellia subterranea KCTC 19937

Class: Amino-acid biosynthesis. Proteins placed by automatic annotation (unreviewed entries).

Sub-pathway: L-serine from 3-phospho-D-glycerate
Step 1 of 3: phosphoglycerate dehydrogenase (EC 1.1.1.95); 2-oxoglutarate reductase (EC 1.1.1.399). Genes: N803_16670 (A0A0A0JI58)
  (2R)-3-phosphoglycerate + NAD(+) = 3-phosphooxypyruvate + NADH + H(+) [RHEA:12641]
  (R)-2-hydroxyglutarate + NAD(+) = 2-oxoglutarate + NADH + H(+) [RHEA:49612]
Step 2 of 3: phosphoserine transaminase (EC 2.6.1.52). Genes: serC (N803_04175, A0A0A0JKS0)
  O-phospho-L-serine + 2-oxoglutarate = 3-phosphooxypyruvate + L-glutamate [RHEA:14329]
  4-(phosphooxy)-L-threonine + 2-oxoglutarate = (R)-3-hydroxy-2-oxo-4-phosphooxybutanoate + L-glutamate [RHEA:16573]
Step 3 of 3: phosphoserine phosphatase (EC 3.1.3.3). Genes: N803_08345 (A0A0A0JNK3)
  O-phospho-L-serine + H2O = L-serine + phosphate [RHEA:21208]
  O-phospho-D-serine + H2O = D-serine + phosphate [RHEA:24873]
